A KEGG organism pathway
Organism: Enterococcus innesii (Prokaryotes > Bacteria > Bacilli > Enterococcus)
Projected from a reference pathway through KEGG orthologs, so not all of it need apply to this organism.

Genes:
  ENLAB_28370: 5-formyltetrahydrofolate cyclo-ligase [K01934; EC 6.3.3.2]
  folA_2 (ENLAB_29240): dihydrofolate reductase [K00287; EC 1.5.1.3]
  glyA (ENLAB_13360): serine hydroxymethyltransferase [K00600; EC 2.1.2.1]
  thyA (ENLAB_29220): thymidylate synthase [K00560; EC 2.1.1.45]

This pathway is Folate transport and metabolism - Enterococcus innesii.
KEGG pathway eie04981
Class: Organismal Systems > Digestive system
